MapMan bin: Protein translocation > peroxisome > importomer translocation system > receptor monoubiquitination system > ubiquitin conjugating component Pex4
Species: Magnolia biondii
Database: MapMan bin assignment (PLAZA 5.0)
Identifier: 23.4.1.3.1
Parent bin: Protein translocation > peroxisome > importomer translocation system > receptor monoubiquitination system

Genes assigned to this bin (1):
- MBI01_g30747_MAGBIO
